Adam2
Organism: Rattus norvegicus (translated from human by orthology)
Identifier: F1M6W4

Regulation collected from pathway and interaction resources:
1. A0A8I5ZZU3 acts on Adam2 [Cellinker, HPRD, Ramilowski2015, SPIKE; PMID 10518536, 16189514]
2. Itga6 acts on Adam2 [HPMR; PMID 9889149]
3. Itgb1 acts on Adam2 [HPMR; PMID 9889149]
4. Ctnnb1 represses transcription of Adam2 [TFactS; PMID 15979100]
5. Binding partners, no direction known: Clgn [HPRD, SPIKE; PMID 11784061, 16189514]